1841863.17 (emmamglass/ProbioticsAndWomensHealth), a genome-scale metabolic model of Gordonibacter massiliensis (ex Traore et al. 2017): subsystems with one or two reactions
The model file names no subsystems; reactions are grouped by the subsystem or pathway that their identifiers have in BiGG, VMH, KEGG or MetaCyc, so a group may be only a fragment of its pathway.
Identifiers like bbi:BBIF_0507 are KEGG genes, often of other species, which seem to stand in for this genome's matching genes.

1. 3-Ketolactose Hydrolase, EC 3.2.1.23
   3-Ketolactose + H2O ⇌ beta-D-Glucose + 3-Keto-beta-D-galactose  (cytosol)
   Genes: bbi:BBIF_0507 or tsa:AciPR4_1526
Subsystem: lactose degradation II

1. ATP:molybdopterin adenylyltransferase, EC 2.7.7.75
   Molybdopterin + ATP ⇌ 5'-O-{[({[(5aR,8R,9aR)-2-amino-4-oxo-6-sulfanyl-7-sulfido-3,5,5a,8,9a,10-hexahydro-4H-pyrano[3,2-g]pteridin-8-yl]methoxy}phosphinato)oxy]phosphinato}adenosine + PPi  (cytosol)
   Genes: rpne:NCTC8284_03738 or toc:Toce_0276 or gpa:GPA_16290
2. Adenylyl-Molybdopterin:Molybdate Molybdate Transferase (Amp-Forming), EC 2.10.1.1
   Molybdate + 5'-O-{[({[(5aR,8R,9aR)-2-amino-4-oxo-6-sulfanyl-7-sulfido-3,5,5a,8,9a,10-hexahydro-4H-pyrano[3,2-g]pteridin-8-yl]methoxy}phosphinato)oxy]phosphinato}adenosine + H+ ⇌ Mo-molybdopterin + H2O + AMP  (cytosol)
   Genes: gpa:GPA_11240 or iva:Isova_2221 or lxl:KDY119_02433 or dde:Dde_3228 or aai:AARI_04680 or gpa:GPA_16280 or ccu:Ccur_10220
Subsystem: molybdenum cofactor biosynthesis

1. rxn07573, EC 1.1.1.-
   3-Oxostearoyl-CoA + NADPH + H+ ⇌ 3-Hydroxystearoyl-CoA + NADP  (cytosol)
   Genes: nbg:DV706_08530 or miq:B5D77_10445 or chit:FW415_04815 or bdh:GV66_11465 or ssyi:EKG83_35235 or ele:Elen_1987
Subsystem: Biosynthesis of unsaturated fatty acids

1. Carbonic acid hydro-lyase, EC 4.2.1.1
   H+ + H2CO3 ⇌ H2O + CO2  (cytosol)
   Genes: gpa:GPA_10470 or thk:CCZ27_16710
Subsystem: cyanate degradation

1. Propionate--Coa Ligase, EC 6.2.1.1, 6.2.1.17
   ATP + CoA + Propionate → PPi + AMP + H+ + Propionyl-CoA  (cytosol)
   Genes: eyy:EGYY_13450 or eyy:EGYY_13520 or rch:RUM_09930 or ele:Elen_0706
Subsystem: beta-alanine biosynthesis II

1. Glu-Trna(Gln):L-Glutamine Amido-Ligase(Adp-Forming), EC 6.3.5.7
   Glu-tRNA(Gln) + H2O + ATP + L-Glutamine ⇌ Gln-tRNA(Gln) + ADP + Phosphate + L-Glutamate + H+  (cytosol)
   Genes: ele:Elen_1073 or eyy:EGYY_20320 or ele:Elen_1074
2. Asp-tRNA(Asn):L-glutamine amido-ligase (ADP-forming), EC 6.3.5.6
   Asn-tRNA(Asn) + ADP + Phosphate + L-Glutamate + 2 H+ ⇌ Asp-tRNA(Asn) + H2O + ATP + L-Glutamine  (cytosol)
   Genes: ele:Elen_1073 or eyy:EGYY_20320 or ele:Elen_1074
Subsystem: Aminoacyl-tRNA biosynthesis

1. FMN reductase, EC 1.5.1.-, 1.5.1.29, 1.5.1.38
   NADPH + FMN + H+ ⇌ NADP + FMNH2  (cytosol)
   Genes: por:APT59_16855 or dho:Dia5BBH33_16730 or mpl:Mpal_1083 or lde:LDBND_0931 or mpi:Mpet_2012
2. FMNH2:NAD+ oxidoreductase, EC 1.5.1.-, 1.5.1.29, 1.5.1.39
   NAD + FMNH2 ⇌ NADH + FMN + H+  (cytosol)
   Genes: dho:Dia5BBH33_16730 or ldb:Ldb2060 or mpi:Mpet_2012
Subsystem: Butirosin and neomycin biosynthesis

1. Phosphoenolpyruvate:glycerone phosphotransferase, EC 2.7.1.121
   Glycerone + Phosphoenolpyruvate → Pyruvate + Glycerone-phosphate  (cytosol)
   Genes: ele:Elen_1228 or ele:Elen_1229
Subsystem: glycerol degradation V

1. GDPmannose:dolichyl-phosphate O-beta-D-mannosyltransferase, EC 2.4.1.83
   GDP-mannose + Dolichyl phosphate + H+ ⇌ Dolichyl phosphate D-mannose + GDP  (cytosol)
   Genes: mag:amb1082 or nmu:Nmul_A0277 or alq:C7Y71_004035 or phb:HYN04_11720 or nph:NP_4658A or mem:Memar_1468 or rpa:RPA4057 or rdn:HMPREF0733_11942
Subsystem: N-Glycan biosynthesis

1. S-Methyl-5'-Thioadenosine Amidohydrolase, EC 3.5.4.31
   5-Methylthioadenosine + H2O + H+ ⇌ 5'-Deoxy-5'-methylthioinosine + NH3  (cytosol)
   Genes: gpa:GPA_15720 or gpa:GPA_19980 or dal:Dalk_5014 or bof:FQV39_18020
Subsystem: S-methyl-5'-thioadenosine degradation III

1. R07385, EC 3.1.4.4
   Plasmenylethanolamine + H2O ⇌ 2-Acyl-1-(1-alkenyl)-sn-glycero-3-phosphate + H+ + Aminoethanol  (cytosol)
   Genes: jaj:EKL02_12380
Subsystem: Ether lipid metabolism

1. N-Acetyl-D-galactosaminyl-(N-acetylneuraminyl)-D-galactosyl-D- glucosylceramide N-acetylhexosaminohydrolase, EC 3.2.1.52
   GM2 + H2O ⇌ N-Acetyl-beta-D-galactosamine + GM3  (cytosol)
   Genes: vig:BKP57_05100
Subsystem: Glycosphingolipid biosynthesis - ganglio series

1. Acrylamidase, EC 3.5.1.4
   Acrylamide + H2O → Acrylate + NH3  (cytosol)
   Genes: lagg:B0E33_10030 or vei:Veis_0353 or gpa:GPA_11950
Subsystem: Styrene degradation

1. acetyl-CoA:2,4-diamino-6-nitrotoluene N-acetyltransferase, EC 2.3.1.5
   2,4-Diamino-6-nitrotoluene + Acetyl-CoA → 4-Acetamido-2-amino-6-nitrotoluene + CoA  (cytosol)
   Genes: pow:IJ21_44790
Subsystem: Nitrotoluene degradation

1. Trichloroethanol:NAD+ oxidoreductase, EC 1.1.1.1
   Chloral hydrate + NADH + H+ ⇌ Trichloroethanol + H2O + NAD  (cytosol)
   Genes: ele:Elen_2478
Subsystem: Metabolism of xenobiotics by cytochrome P450

1. Alcohol:Nad+ Oxidoreductase, EC 1.1.1.1
   (2-Naphthyl)methanol + NAD ⇌ 2-Naphthaldehyde + NADH + H+  (cytosol)
   Genes: ele:Elen_2478
2. 1-Hydroxymethylnaphthalene:Nad+ Oxidoreductase, EC 1.1.1.1
   1-Naphthalenemethanol + NAD ⇌ 1-Naphthaldehyde + NADH + H+  (cytosol)
   Genes: ele:Elen_2478
Subsystem: Naphthalene degradation

1. Retinol Dehydrogenase, EC 1.1.1.1, 1.1.1.105
   Retinol + NAD ⇌ Retinal + NADH + H+  (cytosol)
   Genes: ele:Elen_2478
Subsystem: Retinol metabolism

1. 3-hydroxy-5-methylhex-4-enoyl-CoA hydro-lyase, EC 4.2.1.-, 4.2.1.17
   (2E)-5-Methylhexa-2,4-dienoyl-CoA + H2O ⇌ 3-Hydroxy-5-methylhex-4-enoyl-CoA  (cytosol)
   Genes: abai:IMCC26256_1198
Subsystem: Geraniol degradation

1. Atech2, EC 4.2.1.119, 4.2.1.17, 4.2.1.55
   3-Hydroxybutanoyl-CoA ⇌ H2O + Crotonyl-CoA  (cytosol)
   Genes: abai:IMCC26256_1198 or dex:HWD60_13890
Subsystem: unsaturated, even numbered fatty acid beta-oxidation

1. dTDP-4-amino-4,6-dideoxy-D-glucose:2-oxoglutarate aminotransferase, EC 2.6.1.33
   dTDP-4-amino-4,6-dideoxy-D-glucose + 2-Oxoglutarate ⇌ L-Glutamate + dTDP-4-oxo-6-deoxy-D-glucose  (cytosol)
   Genes: ahi:VU14_07300
Subsystem: Polyketide sugar unit biosynthesis

1. acetyl-CoA:demethylphosphinothricin N-acetyltransferase, EC 2.3.1.-, 2.3.1.183
   Demethylphosphinothricin + Acetyl-CoA ⇌ N-Adpt + CoA + H+  (cytosol)
   Genes: sxi:SXIM_43020
Subsystem: Phosphonate and phosphinate metabolism

1. D-Arabinose-5-Phosphate Aldose-Ketose-Isomerase, EC 5.3.1.13
   D-Ribulose5-phosphate ⇌ D-Arabinose5-phosphate  (cytosol)
   Genes: hals:D7D81_04350
Subsystem: superpathway of (Kdo)2-lipid A biosynthesis

1. O3-Acetyl-L-serine acetate-lyase (adding hydrogen sulfide), EC 2.5.1.47
   O-Acetyl-L-serine + Selenide ⇌ Selenocysteine + Acetate  (cytosol)
   Genes: ccu:Ccur_02140
Subsystem: superpathway of seleno-compound metabolism

1. Pyruvate Dehydrogenase, EC 1.2.1.-, 1.2.1.M10, 1.2.4.1
   NAD + CoA + Pyruvate ⇌ NADH + CO2 + Acetyl-CoA  (cytosol)
   Genes: vmo:VMUT_1161
Subsystem: pyruvate fermentation to acetate and lactate I

1. 1-deoxy-1-imino-D-erythrose 4-phosphate synthase, EC 2.2.1.1
   ribose-5-phosphate + Aminofructose 6-phosphate ⇌ Iminoerythrose 4-phosphate + Sedoheptulose7-phosphate  (cytosol)
   Genes: ele:Elen_1998 or ele:Elen_1997
Subsystem: Biosynthesis of ansamycins

1. Transketolase, Putative, EC 2.2.1.1
   D-fructose-6-phosphate + Glyceraldehyde3-phosphate ⇌ D-Xylulose5-phosphate + D-Erythrose4-phosphate  (cytosol)
   Genes: ele:Elen_1998 or ele:Elen_1997
2. Sedoheptulose 1,7-Bisphosphate D-Glyceraldehyde-3-Phosphate-Lyase, EC 4.1.2.-, 4.1.2.13
   Glycerone-phosphate + D-Erythrose4-phosphate ⇌ Sedoheptulose 1,7-bisphosphate  (cytosol)
   Genes: ele:Elen_2983 or ele:Elen_1230
Subsystem: Carbon fixation in photosynthetic organisms

1. (E)-cinnamoyl-CoA:(R)-phenyllactate CoA-transferase, EC 2.8.3.17
   (E)-Cinnamoyl-CoA + PLCT ⇌ (R)-Phenyllactyl-CoA + H+ + (E)-Cinnamate  (cytosol)
   Genes: cld:CLSPO_c34120
Subsystem: Tropane, piperidine and pyridine alkaloid biosynthesis

1. (R)-Prunasin beta-D-glucohydrolase, EC 3.2.1.118
   H2O + (R)-Prunasin ⇌ Mandelonitrile + ALPHA-D-GLUCOSE  (cytosol)
   Genes: taz:TREAZ_2383
2. amygdalin beta-glucosidase, EC 3.2.1.117
   (R)-Prunasin + ALPHA-D-GLUCOSE ⇌ (R)-Amygdalin + H2O  (cytosol)
   Genes: taz:TREAZ_2383
Subsystem: Cyanoamino acid metabolism

1. Beta-D-Glucosyl-2-Coumarinate Glucohydrolase, EC 3.2.1.21
   beta-D-Glucosyl-2-coumarinate + H2O ⇌ 2-Coumarinate + beta-D-Glucose  (cytosol)
   Genes: taz:TREAZ_2383
Subsystem: Phenylpropanoid biosynthesis

1. Chloroacetic acid halidohydrolase, EC 3.8.1.2, 3.8.1.3
   H2O + Chloroacetic acid ⇌ Cl- + H+ + Glycolate  (cytosol)
   Genes: gpa:GPA_15450
2. rxn03691, EC 5.5.1.1
   3-Chloro-cis,cis-muconate + H+ ⇌ Protoanemonin + CO2 + Cl-  (cytosol)
   Genes: gms:SOIL9_38760
Subsystem: Chlorocyclohexane and chlorobenzene degradation

1. Atp:3'-Dephospho-Coa 5-Triphosphoribosyltransferase, EC 2.4.2.52, 2.7.8.25
   ATP + Dephospho-CoA ⇌ 2'-(5''-triphosphoribosyl)-3'-dephospho-CoA + Adenine  (cytosol)
   Genes: auh:AWM75_07060
Subsystem: citrate lyase activation

1. Glutathione: 15-HPETE oxidoreductase, EC 1.11.1.9
   15(S)-HPETE + 2 GSH → 15(S)-HETE + H2O + Oxidized glutathione  (cytosol)
   Genes: ele:Elen_2679
2. Glutathione: 5-HPETE oxidoreductase, EC 1.11.1.9
   5(S)-HPETE + 2 GSH → 5-HETE + H2O + Oxidized glutathione  (cytosol)
   Genes: ele:Elen_2679
Subsystem: Arachidonic acid metabolism

1. octanoyl-[acp]:protein N6-octanoyltransferase, EC 2.3.1.181
   Apoprotein + Octanoyl-ACP ⇌ Protein N6-(octanoyl)lysine + H+ + ACP  (cytosol)
   Genes: pah:Poras_1205
Subsystem: Lipoic acid metabolism

1. D-Threo-2,4-Diaminopentanoate:Nadp+ Oxidoreductase(Deaminating), EC 1.4.1.12
   2,4-Diaminopentanoate + H2O + NADP ⇌ 2-Amino-4-oxopentanoate + NADPH + NH3 + H+  (cytosol)
   Genes: cbol:CGC65_17860
2. D-threo-2,4-diaminopentanoate:NAD+ oxidoreductase (deaminating), EC 1.4.1.12
   H2O + NAD + 2,4-Diaminopentanoate ⇌ NADH + NH3 + H+ + 2-Amino-4-oxopentanoate  (cytosol)
   Genes: cbol:CGC65_17860
Subsystem: D-Arginine and D-ornithine metabolism

1. Estrone 3-sulfate sulfohydrolase, EC 3.1.6.1, 3.1.6.2
   Estrone 3-sulfate + H2O → Estrone + Sulfate + H+  (cytosol)
   Genes: vir:X953_15095
Subsystem: Steroid hormone biosynthesis

1. 4-fluoromuconolactone lyase (decyclizing), EC 5.5.1.1
   4-Fluoromuconolactone → 3-Fluoro-cis,cis-muconate + H+  (cytosol)
   Genes: gms:SOIL9_38760
Subsystem: Fluorobenzoate degradation

1. Citrullinase, EC 3.5.1.20
   H2O + 2 H+ + Citrulline ⇌ CO2 + NH3 + Ornithine  (cytosol)
Subsystem: L-proline biosynthesis II (from arginine)

1. RXN-9458.ce
   2 Fe2+ [extracellular] ⇌ 2 Fe2+ [cytosol]
Subsystem: iron reduction and absorption

1. L-Aspartate-4-Semialdehyde Hydro-Lyase (Adding Pyruvate And Cyclizing), EC 4.2.1.52
   Pyruvate + L-Aspartate4-semialdehyde → Dihydrodipicolinate + 2 H2O + H+  (cytosol)
Subsystem: L-lysine biosynthesis I

1. rxn41427_c, EC 2.8.1.m
   3 H+ + H2S + L-Aspartate4-semialdehyde + 2 Reduced-ferredoxins ⇌ H2O + Homocysteine + 2 Oxidized-ferredoxins  (cytosol)
Subsystem: L-methionine biosynthesis IV (archaea)

1. SULFITE-REDUCTASE-FERREDOXIN-RXN, EC 1.8.7.1
   3 H2O + H2S + 6 Oxidized-ferredoxins ⇌ 6 H+ + Sulfite + 6 Reduced-ferredoxins  (cytosol)
Subsystem: assimilatory sulfate reduction II

1. NITROGENASE-RXN, EC 1.18.6.1
   16 H2O + 16 ATP + N2 + 8 Reduced-ferredoxins ⇌ 16 ADP + 16 Phosphate + 2 NH3 + 6 H+ + H2 + 8 Oxidized-ferredoxins  (cytosol)
Subsystem: nitrogen fixation I (ferredoxin)